A KEGG organism pathway
Organism: Chryseobacterium suipulveris (Prokaryotes > Bacteria > Bacteroidota > Chryseobacterium)
Genes are placed on KEGG's reference pathway by orthology. The organism may not use every step.
Only part of this genome's gene assignments is listed here.

Reaction sequence 1
1) Pyruvate + Thiamin diphosphate => 2-(alpha-Hydroxyethyl)thiamine diphosphate. Pyruvate + Thiamin diphosphate <=> 2-(alpha-Hydroxyethyl)thiamine diphosphate + CO2 (R00014, EC 1.2.4.1). Catalysed by pyruvate dehydrogenase E1 component subunit alpha: pdhA (MTP09_08370); pyruvate dehydrogenase E1 component subunit beta: MTP09_09860.
2) 2-(alpha-Hydroxyethyl)thiamine diphosphate + Enzyme N6-(lipoyl)lysine <=> [Dihydrolipoyllysine-residue acetyltransferase] S-acetyldihydrolipoyllysine + Thiamin diphosphate (R03270, EC 1.2.4.1). Catalysed by pyruvate dehydrogenase E1 component subunit alpha: pdhA; pyruvate dehydrogenase E1 component subunit beta: MTP09_09860.
3) [Dihydrolipoyllysine-residue acetyltransferase] S-acetyldihydrolipoyllysine <=> Acetyl-CoA + Enzyme N6-(dihydrolipoyl)lysine. Acetyl-CoA + Enzyme N6-(dihydrolipoyl)lysine <=> CoA + [Dihydrolipoyllysine-residue acetyltransferase] S-acetyldihydrolipoyllysine (R02569, EC 2.3.1.12). Catalysed by pyruvate dehydrogenase E2 component (dihydrolipoyllysine-residue acetyltransferase): MTP09_08365.
* Alternative to steps 1-3: Pyruvate => Acetyl-CoA. Pyruvate + CoA + NAD+ <=> Acetyl-CoA + CO2 + NADH + H+ (R00209, EC 1.2.1.104). Catalysed by pyruvate dehydrogenase E1 component subunit alpha: pdhA; pyruvate dehydrogenase E1 component subunit beta: MTP09_09860; dihydrolipoyl dehydrogenase: lpdA (MTP09_05080), lpdA (MTP09_08655); pyruvate dehydrogenase E2 component (dihydrolipoyllysine-residue acetyltransferase): MTP09_08365.
4) Enzyme N6-(dihydrolipoyl)lysine <=> Enzyme N6-(lipoyl)lysine. Enzyme N6-(dihydrolipoyl)lysine + NAD+ <=> Enzyme N6-(lipoyl)lysine + NADH + H+ (R07618, EC 1.8.1.4). Catalysed by dihydrolipoyl dehydrogenase: lpdA.

Reaction sequence 2
1) Phosphoenolpyruvate + CO2 => Oxaloacetate. Orthophosphate + Oxaloacetate <=> H2O + Phosphoenolpyruvate + CO2 (R00345, EC 4.1.1.31). Catalysed by phosphoenolpyruvate carboxylase: MTP09_04885.
2) Oxaloacetate <=> (S)-Malate. (S)-Malate + NAD+ <=> Oxaloacetate + NADH + H+ (R00342, EC 1.1.1.37). Catalysed by malate dehydrogenase: MTP09_02785.

Reaction sequence 3
1) (S)-Malate <=> Pyruvate + CO2. (S)-Malate + NADP+ <=> Pyruvate + CO2 + NADPH + H+ (R00216, EC 1.1.1.40). Catalysed by malate dehydrogenase (oxaloacetate-decarboxylating)(NADP+): MTP09_12035.
2) Pyruvate <=> Phosphoenolpyruvate. ATP + Pyruvate + Orthophosphate <=> AMP + Phosphoenolpyruvate + Diphosphate (R00206, EC 2.7.9.1). Catalysed by pyruvate, orthophosphate dikinase: ppdK (MTP09_07175).

Further reactions
* Phosphoenolpyruvate => Pyruvate. ATP + Pyruvate <=> ADP + Phosphoenolpyruvate (R00200, EC 2.7.1.40). Catalysed by pyruvate kinase: pyk (MTP09_12745).
* Acetate <=> Acetyl adenylate. ATP + Acetate <=> Diphosphate + Acetyl adenylate (R00316, EC 6.2.1.1). Catalysed by acetyl-CoA synthetase: acs (MTP09_06875).
* Acetyl adenylate <=> Acetyl-CoA. Acetyl adenylate + CoA <=> AMP + Acetyl-CoA (R00236, EC 6.2.1.1). Catalysed by acetyl-CoA synthetase: acs.
* Acetyl-CoA => Acetoacetyl-CoA. 2 Acetyl-CoA <=> CoA + Acetoacetyl-CoA (R00238, EC 2.3.1.9). Catalysed by acetyl-CoA C-acetyltransferase: MTP09_06580.
* Acetyl-CoA => (S)-Malate. (S)-Malate + CoA <=> Acetyl-CoA + H2O + Glyoxylate (R00472, EC 2.3.3.9). Catalysed by malate synthase: aceB (MTP09_03945).
* Acetyl-CoA => Malonyl-CoA. ATP + Acetyl-CoA + HCO3- <=> ADP + Orthophosphate + Malonyl-CoA (R00742, EC 6.4.1.2). Catalysed by acetyl-CoA carboxylase, biotin carboxylase subunit: accC (MTP09_11675); acetyl-CoA carboxylase carboxyl transferase subunit alpha: MTP09_11625; acetyl-CoA carboxylase carboxyl transferase subunit beta: accD (MTP09_00505); acetyl-CoA carboxylase biotin carboxyl carrier protein: accB (MTP09_11680).
* Oxaloacetate <=> Phosphoenolpyruvate. ATP + Oxaloacetate <=> ADP + Phosphoenolpyruvate + CO2 (R00341, EC 4.1.1.49). Catalysed by phosphoenolpyruvate carboxykinase (ATP): pckA (MTP09_01745).
* Phosphoenolpyruvate => Pyruvate. Nucleoside triphosphate + Pyruvate <=> NDP + Phosphoenolpyruvate (R02320, EC 2.7.1.40). Catalysed by pyruvate kinase: pyk.
* (S)-Malate <=> Fumarate. (S)-Malate <=> Fumarate + H2O (R01082, EC 4.2.1.2). Catalysed by fumarate hydratase, class I: MTP09_00955; fumarate hydratase, class II: fumC (MTP09_00935).
* (S)-Malate <=> Oxaloacetate. (S)-Malate + FAD <=> Oxaloacetate + FADH2 (R01257, EC 1.1.5.4). Catalysed by malate dehydrogenase (quinone): mqo (MTP09_04805).
* Ethanol <=> Acetaldehyde. Ethanol + NADP+ <=> Acetaldehyde + NADPH + H+ (R00746, EC 1.1.1.2). Catalysed by alcohol dehydrogenase (NADP+): MTP09_08490.
* Acetaldehyde <=> Acetate. Acetaldehyde + NAD+ + H2O <=> Acetate + NADH + H+ (R00710, EC 1.2.1.3). Catalysed by aldehyde dehydrogenase (NAD+): MTP09_03655, MTP09_05185.
* (R)-S-Lactoylglutathione => (R)-Lactate. (R)-S-Lactoylglutathione + H2O <=> Glutathione + (R)-Lactate (R01736, EC 3.1.2.6). Catalysed by hydroxyacylglutathione hydrolase: MTP09_01160, MTP09_02275.

The pathway described above: Pyruvate metabolism - Chryseobacterium suipulveris
KEGG pathway csup00620
Class: Metabolism > Carbohydrate metabolism

Modules complete in this genome
* CAM (Crassulacean acid metabolism), dark (M00168)
* Pyruvate oxidation, pyruvate => acetyl-CoA (M00307)
* CAM (Crassulacean acid metabolism), light (M00169)
